Chorismate biosynthesis in Friedmanniomyces simplex

Class: Metabolic intermediate biosynthesis. Proteins placed by automatic annotation (unreviewed entries).

Sub-pathway: chorismate from D-erythrose 4-phosphate and phosphoenolpyruvate
Step 1 of 7: 3-deoxy-7-phosphoheptulonate synthase (EC 2.5.1.54). Genes: B0A55_01537 (A0A4U0Y462)
  D-erythrose 4-phosphate + phosphoenolpyruvate + H2O = 7-phospho-2-dehydro-3-deoxy-D-arabino-heptonate + phosphate [RHEA:14717]
Step 6 of 7: 3-phosphoshikimate 1-carboxyvinyltransferase (EC 2.5.1.19); 3-dehydroquinate synthase (EC 4.2.3.4); 3-dehydroquinate dehydratase (EC 4.2.1.10); shikimate dehydrogenase (NADP(+)) (EC 1.1.1.25); shikimate kinase (EC 2.7.1.71). Genes: B0A55_09634 (A0A4U0X3T0)
  3-phosphoshikimate + phosphoenolpyruvate = 5-O-(1-carboxyvinyl)-3-phosphoshikimate + phosphate [RHEA:21256]
  7-phospho-2-dehydro-3-deoxy-D-arabino-heptonate = 3-dehydroquinate + phosphate [RHEA:21968]
  3-dehydroquinate = 3-dehydroshikimate + H2O [RHEA:21096]
  shikimate + NADP(+) = 3-dehydroshikimate + NADPH + H(+) [RHEA:17737]
  shikimate + ATP = 3-phosphoshikimate + ADP + H(+) [RHEA:13121]

Not placed at a step:
Other members. Genes: B0A55_04834 (A0A4U0X929), B0A55_04837 (A0A4V5NG13)
